# Chromatin organisation > histone chaperone activities > CAF1 histone chaperone complex

Organism: Marchantia polymorpha
Source: MapMan bin assignment (MapMan store resource 538)

Chromatin organisation > histone chaperone activities > CAF1 histone chaperone complex > component CAF1a/FAS1 (1):
mapoly0189s0010

Chromatin organisation > histone chaperone activities > CAF1 histone chaperone complex > component CAF1b/FAS2 (1):
mapoly0080s0001

Chromatin organisation > histone chaperone activities > CAF1 histone chaperone complex > component CAF1c/MSI (2):
mapoly0016s0052, mapoly0101s0048

Identifier: 12.2.1
Parent bin: Chromatin organisation > histone chaperone activities
Child terms with annotated genes: Chromatin organisation > histone chaperone activities > CAF1 histone chaperone complex > component CAF1a/FAS1 (1); Chromatin organisation > histone chaperone activities > CAF1 histone chaperone complex > component CAF1b/FAS2 (1); Chromatin organisation > histone chaperone activities > CAF1 histone chaperone complex > component CAF1c/MSI (2)
